Organism: Trifolium pratense
Source: MapMan bin assignment (PLAZA 5.0)

Genes assigned to this bin (4):
TPR.G30955, TPR.G12431, TPR.G30953, TPR.G30956

MapMan bin: RNA processing > pre-mRNA splicing > spliceosome-associated non-snRNP MOS4-associated complex (MAC) > recruitment to spliceosome > arginine methyltransferase (PRMT5/CAU1)
Identifier: 16.2.5.3.1
Parent bin: RNA processing > pre-mRNA splicing > spliceosome-associated non-snRNP MOS4-associated complex (MAC) > recruitment to spliceosome
